# Oxidative phosphorylation - Alloactinosynnema sp. L-07
KEGG pathway alo00190
Organism: Alloactinosynnema sp. L-07 (Prokaryotes > Bacteria > Actinomycetota > Alloactinosynnema)
The steps and any description are KEGG's general ones. This genome's genes are matched to them by orthology.
Class: Metabolism > Energy metabolism

[Reactions]
  Succinate + Quinone => Fumarate + Hydroquinone. Quinone + Succinate <=> Hydroquinone + Fumarate (R02164, EC 1.3.5.1). Catalysed by succinate dehydrogenase flavoprotein subunit: CRK55749, CRK59864; succinate dehydrogenase iron-sulfur subunit: CRK55750, CRK59865; succinate dehydrogenase cytochrome b subunit: CRK59862; succinate dehydrogenase membrane anchor subunit: CRK59863.
  Ubiquinone + NADH + H+ => Ubiquinol + NAD+. Ubiquinone + NADH + H+ + 4 H+ <=> Ubiquinol + NAD+ + 4 H+ (R11945, EC 7.1.1.2). Catalysed by NADH-quinone oxidoreductase subunit A: CRK60130; NADH-quinone oxidoreductase subunit B: CRK60129; NADH-quinone oxidoreductase subunit C: CRK60128; NADH-quinone oxidoreductase subunit D: CRK60127; NADH-quinone oxidoreductase subunit E: CRK60126; NADH-quinone oxidoreductase subunit F: CRK60125; NADH-quinone oxidoreductase subunit G: CRK60124; NADH-quinone oxidoreductase subunit H: CRK60123; NADH-quinone oxidoreductase subunit I: CRK60122; NADH-quinone oxidoreductase subunit J: CRK60121; NADH-quinone oxidoreductase subunit K: CRK60120; NADH-quinone oxidoreductase subunit L: CRK59654, CRK60119; NADH-quinone oxidoreductase subunit M: CRK60118; NADH-quinone oxidoreductase subunit N: CRK60117.

[Other genes on the map]
  CRK60844: Cytochrome d ubiquinol oxidase subunit I [K00425; EC 7.1.1.7]
  CRK60845: Cytochrome d ubiquinol oxidase subunit II [K00426; EC 7.1.1.7]
  CRK58730: Polyphosphate kinase [K00937; EC 2.7.4.1]
  CRK61126: Inorganic pyrophosphatase [K01507; EC 3.6.1.1]
  CRK59141: F-type H+-transporting ATPase subunit a [K02108]
  CRK59139: F-type H+-transporting ATPase subunit b [K02109]
  CRK59140: F-type H+-transporting ATPase subunit c [K02110]
  CRK59137: ATP synthase alpha chain [K02111; EC 7.1.2.2, 7.2.2.1]
  CRK59135: ATP synthase beta chain [K02112; EC 7.1.2.2, 7.2.2.1]
  CRK59138: F-type H+-transporting ATPase subunit delta [K02113]
  CRK59130: F-type H+-transporting ATPase subunit epsilon [K02114]
  CRK59136: F-type H+-transporting ATPase subunit gamma [K02115]
  CRK56335: Heme O synthase, protoheme IX farnesyltransferase COX10-CtaB [K02257; EC 2.5.1.141]
  CRK62160: Cytochrome c oxidase polypeptide I [K02274; EC 7.1.1.9]
  CRK55681: Cytochrome c oxidase polypeptide II [K02275; EC 7.1.1.9]
  CRK55689: Cytochrome c oxidase polypeptide III [K02276; EC 7.1.1.9]
  CRK56257: NADH dehydrogenase [K03885; EC 1.6.5.9]
  CRK61548: NADH dehydrogenase [K03885; EC 1.6.5.9]
  CRK55690: ubiquinol cytochrome C oxidoreductase, cytochrome C1 subunit [K03889; EC 7.1.1.8]
  CRK55691: Ubiquinol-cytochrome C reductase iron-sulfur subunit [K03890; EC 7.1.1.8]
  CRK55692: Ubiquinol--cytochrome c reductase, cytochrome B subunit [K03891; EC 7.1.1.8]
  CRK55682: Probable cytochrome c oxidase polypeptide 4 [K27109; EC 7.1.1.9]

[Modules complete in this genome]
  NADH:quinone oxidoreductase, prokaryotes (M00144)
  Succinate dehydrogenase, prokaryotes (M00149)
  Cytochrome bc1 complex respiratory unit (M00151)
  Cytochrome c oxidase, prokaryotes (M00155)
  F-type ATPase, prokaryotes and chloroplasts (M00157)
